Protoheme biosynthesis in Quercus lobata

Class: Porphyrin-containing compound metabolism. Proteins placed by automatic annotation (unreviewed entries).

Sub-pathway: protoheme from protoporphyrin-IX
Step 1 of 1: protoporphyrin ferrochelatase (EC 4.98.1.1). Genes: LOC115971609 (A0A7N2KRB5), LOC115965957 (A0A7N2MS81)
  heme b + 2 H(+) = protoporphyrin IX + Fe(2+) [RHEA:22584]
